Pyridoxal 5'-phosphate salvage in Serendipita vermifera MAFF 305830

Class: Cofactor metabolism. Proteins placed by automatic annotation (unreviewed entries).

Other members. Genes: M408DRAFT_65536 (A0A0C2XQ93)
